A KEGG organism pathway
Organism: Panthera pardus (leopard) (Eukaryotes > Animals > Mammals > Carnivora)
Projected from a reference pathway through KEGG orthologs, so not all of it need apply to this organism.

Reaction sequence 1:
(1) Acetyl-CoA + Oxaloacetate <=> Citrate. Citrate + CoA <=> Acetyl-CoA + H2O + Oxaloacetate (R00351, EC 2.3.3.1). Catalysed by citrate synthase: CS (109270331).
(2) Citrate <=> Isocitrate. Citrate <=> cis-Aconitate + H2O (R01325, EC 4.2.1.3). Catalysed by aconitate hydratase: ACO1 (109252057), ACO2 (109265628). Then: Isocitrate <=> cis-Aconitate + H2O (R01900, EC 4.2.1.3). Catalysed by aconitate hydratase: ACO1, ACO2. Alternatively: Citrate <=> Isocitrate (R01324, EC 4.2.1.3). Catalysed by aconitate hydratase: ACO1, ACO2.
(3) Isocitrate => 2-Oxoglutarate. Isocitrate + NADP+ <=> Oxalosuccinate + NADPH + H+ (R01899, EC 1.1.1.42). Catalysed by isocitrate dehydrogenase: IDH1 (109265146), IDH2 (109273452). Then: Oxalosuccinate <=> 2-Oxoglutarate + CO2 (R00268, EC 1.1.1.42). Catalysed by isocitrate dehydrogenase: IDH1, IDH2. Alternatively: Isocitrate + NADP+ <=> 2-Oxoglutarate + CO2 + NADPH + H+ (R00267, EC 1.1.1.42). Catalysed by isocitrate dehydrogenase: IDH1, IDH2. Alternatively: Isocitrate + NAD+ <=> 2-Oxoglutarate + CO2 + NADH + H+ (R00709, EC 1.1.1.41). Catalysed by isocitrate dehydrogenase (NAD+): IDH3G (109259859), 109271254, IDH3A (109273586), IDH3B (109274798).
(4) 2-Oxoglutarate + Enzyme N6-(lipoyl)lysine => [Dihydrolipoyllysine-residue succinyltransferase] S-succinyldihydrolipoyllysine. 2-Oxoglutarate + Thiamin diphosphate <=> 3-Carboxy-1-hydroxypropyl-ThPP + CO2 (R00621, EC 1.2.4.2). Catalysed by 2-oxoglutarate dehydrogenase E1 component: OGDHL (109264567), OGDH (109267927). Then: 3-Carboxy-1-hydroxypropyl-ThPP + Enzyme N6-(lipoyl)lysine <=> [Dihydrolipoyllysine-residue succinyltransferase] S-succinyldihydrolipoyllysine + Thiamin diphosphate (R03316, EC 1.2.4.2). Catalysed by 2-oxoglutarate dehydrogenase E1 component: OGDHL, OGDH. Alternatively: 2-Oxoglutarate + Enzyme N6-(lipoyl)lysine <=> [Dihydrolipoyllysine-residue succinyltransferase] S-succinyldihydrolipoyllysine + CO2 (R01700, EC 1.2.4.2). Catalysed by 2-oxoglutarate dehydrogenase E1 component: OGDHL, OGDH.
(5) [Dihydrolipoyllysine-residue succinyltransferase] S-succinyldihydrolipoyllysine <=> Succinyl-CoA + Enzyme N6-(dihydrolipoyl)lysine. Succinyl-CoA + Enzyme N6-(dihydrolipoyl)lysine <=> CoA + [Dihydrolipoyllysine-residue succinyltransferase] S-succinyldihydrolipoyllysine (R02570, EC 2.3.1.61). Catalysed by 2-oxoglutarate dehydrogenase E2 component (dihydrolipoamide succinyltransferase): DLST (109253840).
(6) Enzyme N6-(dihydrolipoyl)lysine <=> Enzyme N6-(lipoyl)lysine. Enzyme N6-(dihydrolipoyl)lysine + NAD+ <=> Enzyme N6-(lipoyl)lysine + NADH + H+ (R07618, EC 1.8.1.4). Catalysed by dihydrolipoyl dehydrogenase: DLD (109268057).
(7) Succinyl-CoA <=> Succinate. GTP + Succinate + CoA <=> GDP + Orthophosphate + Succinyl-CoA (R00432, EC 6.2.1.4). Catalysed by succinyl-CoA synthetase alpha subunit: SUCLG1 (109263632); succinyl-CoA synthetase beta subunit: SUCLA2 (109265947), SUCLG2 (109279041). Alternatively: ITP + Succinate + CoA <=> IDP + Orthophosphate + Succinyl-CoA (R00727, EC 6.2.1.4). Catalysed by succinyl-CoA synthetase alpha subunit: SUCLG1; succinyl-CoA synthetase beta subunit: SUCLA2, SUCLG2.
(8) Succinate <=> Fumarate. Quinone + Succinate <=> Hydroquinone + Fumarate (R02164, EC 1.3.5.1). Catalysed by succinate dehydrogenase (ubiquinone) flavoprotein subunit: SDHA (109260209); succinate dehydrogenase (ubiquinone) iron-sulfur subunit: SDHB (109274188); succinate dehydrogenase (ubiquinone) cytochrome b560 subunit: SDHC (109257257); succinate dehydrogenase (ubiquinone) membrane anchor subunit: SDHD (109278657).
(9) Fumarate <=> (S)-Malate. (S)-Malate <=> Fumarate + H2O (R01082, EC 4.2.1.2). Catalysed by fumarate hydratase, class II: FH (109251463).
(10) (S)-Malate <=> Oxaloacetate. (S)-Malate + NAD+ <=> Oxaloacetate + NADH + H+ (R00342, EC 1.1.1.37). Catalysed by malate dehydrogenase: MDH1 (109258189), 109271927; malate dehydrogenase: MDH2 (109250575).

Reaction sequence 2:
(1) Pyruvate + Thiamin diphosphate => 2-(alpha-Hydroxyethyl)thiamine diphosphate. Pyruvate + Thiamin diphosphate <=> 2-(alpha-Hydroxyethyl)thiamine diphosphate + CO2 (R00014, EC 1.2.4.1). Catalysed by pyruvate dehydrogenase E1 component subunit alpha: PDHA1 (109256394), PDHA2 (109275622); pyruvate dehydrogenase E1 component subunit beta: PDHB (109279084).
(2) 2-(alpha-Hydroxyethyl)thiamine diphosphate + Enzyme N6-(lipoyl)lysine <=> [Dihydrolipoyllysine-residue acetyltransferase] S-acetyldihydrolipoyllysine + Thiamin diphosphate (R03270, EC 1.2.4.1). Catalysed by pyruvate dehydrogenase E1 component subunit alpha: PDHA1, PDHA2; pyruvate dehydrogenase E1 component subunit beta: PDHB.
(3) [Dihydrolipoyllysine-residue acetyltransferase] S-acetyldihydrolipoyllysine <=> Acetyl-CoA + Enzyme N6-(dihydrolipoyl)lysine. Acetyl-CoA + Enzyme N6-(dihydrolipoyl)lysine <=> CoA + [Dihydrolipoyllysine-residue acetyltransferase] S-acetyldihydrolipoyllysine (R02569, EC 2.3.1.12). Catalysed by pyruvate dehydrogenase E2 component (dihydrolipoyllysine-residue acetyltransferase): DLAT (109278649).
Alternative to steps 1-3: Pyruvate => Acetyl-CoA. Pyruvate + CoA + NAD+ <=> Acetyl-CoA + CO2 + NADH + H+ (R00209, EC 1.2.1.104). Catalysed by pyruvate dehydrogenase E1 component subunit alpha: PDHA1, PDHA2; pyruvate dehydrogenase E1 component subunit beta: PDHB; dihydrolipoyl dehydrogenase: DLD; pyruvate dehydrogenase E2 component (dihydrolipoyllysine-residue acetyltransferase): DLAT.
(4) Enzyme N6-(dihydrolipoyl)lysine <=> Enzyme N6-(lipoyl)lysine. Reaction R07618 (DLD), as in step 6 of reaction sequence 1.

Further reactions:
Acetyl-CoA + Oxaloacetate <=> Citrate. ATP + Citrate + CoA <=> ADP + Orthophosphate + Acetyl-CoA + Oxaloacetate (R00352, EC 2.3.3.8). Catalysed by ATP citrate (pro-S)-lyase: ACLY (109258552).
Oxaloacetate => Phosphoenolpyruvate. GTP + Oxaloacetate <=> GDP + Phosphoenolpyruvate + CO2 (R00431, EC 4.1.1.32). Catalysed by phosphoenolpyruvate carboxykinase (GTP): PCK1 (109253481), PCK2 (109254991).
Oxaloacetate => Phosphoenolpyruvate. ITP + Oxaloacetate <=> IDP + Phosphoenolpyruvate + CO2 (R00726, EC 4.1.1.32). Catalysed by phosphoenolpyruvate carboxykinase (GTP): PCK1, PCK2.
Pyruvate => Oxaloacetate. ATP + Pyruvate + HCO3- <=> ADP + Orthophosphate + Oxaloacetate (R00344, EC 6.4.1.1). Catalysed by pyruvate carboxylase: PC (109246816).

The pathway described above: Citrate cycle (TCA cycle) - Panthera pardus (leopard)
KEGG pathway ppad00020
Class: Metabolism > Carbohydrate metabolism

Modules complete in this genome:
Citrate cycle, first carbon oxidation, oxaloacetate => 2-oxoglutarate (M00010)
Citrate cycle, second carbon oxidation, 2-oxoglutarate => oxaloacetate (M00011)
Gluconeogenesis, oxaloacetate => fructose-6P (M00003)
Citrate cycle (TCA cycle, Krebs cycle) (M00009)
Pyruvate oxidation, pyruvate => acetyl-CoA (M00307)
